Oleoresin sesquiterpene volatiles biosynthesis

Organism: Arachis duranensis
Source: Plant Reactome R-ADU-1119328; GO: sesquiterpene biosynthetic process (GO:0051762)

Inferred computationally, by protein orthology, from the curated rice pathway; names of forms and residue numbers follow that pathway's proteins.

Parent pathway: Secondary metabolism

Steps:

Step 1. trans->(E)-beta-caryophyllene+diphosphate
FAPP => PPi + (E)-beta-caryophyllene
Compartment: plastid stroma
Catalyst: Aradu.8J9WZ, carbon-oxygen lyase activity, acting on phosphates (EC 4.2.3)
Where:
  FAPP = 2-trans,6-trans-farnesyl diphosphate(3-)
  (E)-beta-caryophyllene = (-)-beta-caryophyllene

Members (1): Aradu.8J9WZ